EMBL GEMs Bacillus filamentosus SGD 14: Glycolysis
Organism: Bacillus filamentosus SGD 14
3 reactions and 2 genes.
The model file names no subsystems; reactions are grouped by the subsystem or pathway that their identifiers have in BiGG, VMH, KEGG or MetaCyc, so a group may be only a fragment of its pathway.

1. Dehydrogluconokinase, EC 2.7.1.13
   ATP + 2 H+ + 2-Dehydro-D-gluconate => ADP + 6-Phospho-2-dehydro-D-gluconate  (cytosol)
   Genes: B1B01_RS22660 [WP_040059910_1]

2. Phosphogluconate 2 dehydrogenase, EC 1.1.1.43
   NADPH + 6-Phospho-2-dehydro-D-gluconate <=> 6-Phospho-D-gluconate + 2 H+ + NADP+  (cytosol)
   Genes: B1B01_RS08900 [WP_040057810_1]

3. GADktpp, EC 1.1.99.3
   FAD [cytosol] + D-Gluconate [periplasm] <=> FADH2 [cytosol] + 2-Dehydro-D-gluconate [periplasm]

Genes: B1B01_RS22660, B1B01_RS08900